Organism: Zea mays
Source: MapMan bin assignment (PLAZA 5.0)

Genes assigned to this bin (2):
- LOC100192485 (Fumarylacetoacetase)
- LOC100192910 (fumarylacetoacetase)

MapMan bin: Amino acid metabolism > degradation > aromatic amino acid > tyrosine > fumarylacetoacetate hydrolase (FAH)
Identifier: 4.2.8.4.4
Parent bin: Amino acid metabolism > degradation > aromatic amino acid > tyrosine
